Signaling by CSF3 (G-CSF)

Organism: Mus musculus
Source: Reactome R-MMU-9674555; GO: cytokine-mediated signaling pathway (GO:0019221)

Inferred computationally, by protein orthology, from the curated human pathway; names of forms and residue numbers follow that pathway's proteins.

PMID: 16188692, 17127322, 7542747, 26617336, 17127320, 17127394, 23994464, 20237318, 22053285, 11957189, 16019425, 7512720, 23656643, 26956865, 12060844, 18400509, 8197119, 17127321

Part of: Cytokine Signaling in Immune system
Contains the pathways:
- Inactivation of CSF3 (G-CSF) signaling

Steps:

Step 1. p-Y546,Y584-PTPN11 (in CSF3 dimer:2xp-4Y-CSF3R:LYN:p-Y-JAK1:p-JAK2:p-SYK:p-HCK:p-TYK2:SHC:GRB2:PTPN11) dephosphorylates KRAS
Reaction: p-Y32-S-Farn-Me-PalmS KRAS (Kras) [plasma membrane] → S-Farn-Me-PalmS KRAS4A (Kras) [plasma membrane] + Pi [cytosol]
Catalysed by: CSF3 dimer:2xp-4Y-CSF3R:LYN:p-Y-JAK1:p-JAK2:p-SYK:p-HCK:p-TYK2:p-Y-SHC1:GRB2:p-Y643-GAB2:p-Y546,Y584-PTPN11 [plasma membrane], protein tyrosine phosphatase activity (active unit: p-Y542,Y580-PTPN11 (Ptpn11)) (EC 3.1.3.48)
Where:
  p-Y32-S-Farn-Me-PalmS KRAS (Kras): with S-farnesyl-L-cysteine methyl ester at 186, S-palmitoyl-L-cysteine at 180, O4'-phospho-L-tyrosine at 32
  S-Farn-Me-PalmS KRAS4A (Kras): with S-farnesyl-L-cysteine methyl ester at 186, S-palmitoyl-L-cysteine at 180
  CSF3 dimer:2xp-4Y-CSF3R:LYN:p-Y-JAK1:p-JAK2:p-SYK:p-HCK:p-TYK2:p-Y-SHC1:GRB2:p-Y643-GAB2:p-Y546,Y584-PTPN11 = complex of phospho-Shc1(1-583) {O4'-phospho-L-tyrosine}, GRB2-1, p-Y542,Y580-PTPN11 (Ptpn11), phospho-Gab2 {O4'-phospho-L-tyrosine at 643}, CSF3 dimer:2xp-4Y-CSF3R:LYN:p-Y-JAK1:p-JAK2:p-Y-SYK:p-HCK:p-TYK2
  p-Y542,Y580-PTPN11 (Ptpn11): with O4'-phospho-L-tyrosine at 542, O4'-phospho-L-tyrosine at 580
  CSF3 dimer:2xp-4Y-CSF3R:LYN:p-Y-JAK1:p-JAK2:p-Y-SYK:p-HCK:p-TYK2 = complex of p-Y-SYK (Syk), p-HCK (Hck), CSF3 dimer:2xp-4Y-CSF3R:LYN:p-Y-JAK1, p-JAK2 (Jak2), p-TYK2 (Tyk2)
  p-Y-SYK (Syk): with O4'-phospho-L-tyrosine
  p-HCK (Hck): with phosphorylated residue
  CSF3 dimer:2xp-4Y-CSF3R:LYN:p-Y-JAK1 = complex of p-4Y-CSF3R:LYN:p-Y-JAK1, CSF3 dimer:p-4Y-CSF3R:LYN:p-Y-JAK1
  p-4Y-CSF3R:LYN:p-Y-JAK1 = complex of MyrG2-PalmC3-LYN (Lyn), Ghost homologue of p-4Y-CSF3R, p-Y-JAK1 (Jak1)
  MyrG2-PalmC3-LYN (Lyn): with N-myristoylglycine at 2, S-palmitoyl-L-cysteine at 3
  p-Y-JAK1 (Jak1): with O4'-phospho-L-tyrosine
  CSF3 dimer:p-4Y-CSF3R:LYN:p-Y-JAK1 = complex of CSF3 dimer, p-4Y-CSF3R:LYN:p-Y-JAK1
  CSF3 dimer = complex of 2 CSF3
  p-JAK2 (Jak2): with phosphorylated residue
  p-TYK2 (Tyk2): with phosphorylated residue
PMID: 26617336, 30644389, 21725048, 19587381

Genes (sub-pathways included) (25): Csf3, Cul5, Elob, Eloc, Gab2, Grb2, Hck, Jak1, Jak2, Kras, Lyn, Ptpn11, Rnf7, Rps27a, Shc1, Socs1, Socs3, Syk, Tyk2, Uba52, Ubb, Ubc, Ube2d1, Ube2d2a, Ube2d3